One subsystem of 2021364.4 (emmamglass/bacterialvaginosis_interactions), a genome-scale metabolic model of Bifidobacteriaceae bacterium N170: 4 reactions and 4 genes.
The model file names no subsystems; reactions are grouped by the subsystem or pathway that their identifiers have in BiGG, VMH, KEGG or MetaCyc, so a group may be only a fragment of its pathway.
The model names genes by KEGG entries, such as ptt:VY86_02615. These are probably homologs, not this organism's own genes.

1. Glyoxalase Ii, EC 3.1.2.6
   (R)-S-Lactoylglutathione + H2O ⇌ GSH + D-Lactate + H+  (cytosol)
   Genes: ptt:VY86_02615

2. NTP:pyruvate O2-phosphotransferase, EC 2.7.1.40
   NTP + Pyruvate ⇌ NDP + Phosphoenolpyruvate + H+  (cytosol)
   Genes: gvg:HMPREF0421_20976

3. Phosphoenolpyruvate Carboxylase, EC 4.1.1.31
   H2O + CO2 + Phosphoenolpyruvate ⇌ Phosphate + Oxaloacetate + H+  (cytosol)
   Genes: gvh:HMPREF9231_0029

4. Pyruvate Formate Lyase, EC 2.3.1.54
   CoA + Pyruvate ⇌ Acetyl-CoA + Formate  (cytosol)
   Genes: gvg:HMPREF0421_20633

Genes: ptt:VY86_02615, gvg:HMPREF0421_20976, gvh:HMPREF9231_0029, gvg:HMPREF0421_20633

Subsystem: Pyruvate metabolism